UMP biosynthesis via salvage pathway in Sphaerosporella brunnea

Class: Pyrimidine metabolism. Proteins placed by automatic annotation (unreviewed entries).

Sub-pathway: UMP from uridine
Step 1 of 1: uridine/cytidine kinase (EC 2.7.1.48). Genes: FN846DRAFT_944484 (A0A5J5EZR5)
  uridine + ATP = UMP + ADP + H(+) [RHEA:16825]
  cytidine + ATP = CMP + ADP + H(+) [RHEA:24674]
